Type II secretion/Type IV pili in Pseudofrankia inefficax EuI1c

Genome GCF_000166135.1 (Actinomycetota); 1 of 27 orthologous groups present.

- GspO, Type II secretion system/type IV prepilin peptidase GspO/PulO/PilD (COG1989): FRAEUI1C_RS08270 (WP_013422845.1, 260 aa)
Not found in this genome: EpsS (COG6003), FimT (COG4970), GspC (COG3031), GspD (COG1450), GspE (COG2804), GspF (COG1459), GspL (COG4972), GspM (COG3166), GspN (COG6001), GspO (COG2165), GspS (COG6002), ComE (COG4796), PulJ (COG4795), PilO (COG3167), FimV (COG3170), PilA (COG4969), PilE (COG4968), PilF (COG3063), PilJ (COG6004), PilT (COG2805), PilV (COG4967), PilW (COG4966), PilX (COG4726), PilY1 (COG3419), PilX2 (COG6006), PilY2 (COG6005)
